A KEGG organism pathway
Organism: Macadamia integrifolia (macadamia nut) (Eukaryotes > Plants > Eudicots > Protea family)
Projected from a reference pathway through KEGG orthologs, so not all of it need apply to this organism.

## Reaction sequence 1
Step 1: Pyruvate => (S)-2-Acetolactate. (S)-2-Acetolactate + CO2 <=> 2 Pyruvate (R00226, EC 2.2.1.6). Catalysed by acetolactate synthase I/II/III large subunit: 122069232, 122079464; acetolactate synthase I/III small subunit: 122085247.
Step 2: (S)-2-Acetolactate <=> 3-Hydroxy-3-methyl-2-oxobutanoic acid (R05071, EC 1.1.1.86). Catalysed by ketol-acid reductoisomerase: 122058669, 122094170.
Step 3: 3-Hydroxy-3-methyl-2-oxobutanoic acid <=> (R)-2,3-Dihydroxy-3-methylbutanoate. (R)-2,3-Dihydroxy-3-methylbutanoate + NADP+ <=> 3-Hydroxy-3-methyl-2-oxobutanoic acid + NADPH + H+ (R04440, EC 1.1.1.86). Catalysed by ketol-acid reductoisomerase: 122058669, 122094170.
Alternative to steps 2-3: (S)-2-Acetolactate => (R)-2,3-Dihydroxy-3-methylbutanoate. (R)-2,3-Dihydroxy-3-methylbutanoate + NADP+ <=> (S)-2-Acetolactate + NADPH + H+ (R04439, EC 1.1.1.86). Catalysed by ketol-acid reductoisomerase: 122058669, 122094170.
Step 4: (R)-2,3-Dihydroxy-3-methylbutanoate => 3-Methyl-2-oxobutanoic acid. (R)-2,3-Dihydroxy-3-methylbutanoate <=> 3-Methyl-2-oxobutanoic acid + H2O (R04441, EC 4.2.1.9). Catalysed by dihydroxy-acid dehydratase: 122059748, 122090473.
Step 5: 3-Methyl-2-oxobutanoic acid => L-Valine. L-Valine + 2-Oxoglutarate <=> 3-Methyl-2-oxobutanoic acid + L-Glutamate (R01214, EC 2.6.1.42). Catalysed by branched-chain amino acid aminotransferase: 122065004, 122066127, 122071864, 122087601.
Step 6: New starting compound: 2-Oxobutanoate => (S)-2-Aceto-2-hydroxybutanoate. Pyruvate + 2-Oxobutanoate <=> (S)-2-Aceto-2-hydroxybutanoate + CO2 (R08648, EC 2.2.1.6). Catalysed by acetolactate synthase I/II/III large subunit: 122069232, 122079464; acetolactate synthase I/III small subunit: 122085247.
Step 7: (S)-2-Aceto-2-hydroxybutanoate <=> (R)-3-Hydroxy-3-methyl-2-oxopentanoate (R05069, EC 1.1.1.86). Catalysed by ketol-acid reductoisomerase: 122058669, 122094170.
Step 8: (R)-3-Hydroxy-3-methyl-2-oxopentanoate <=> (R)-2,3-Dihydroxy-3-methylpentanoate. (R)-2,3-Dihydroxy-3-methylpentanoate + NADP+ <=> (R)-3-Hydroxy-3-methyl-2-oxopentanoate + NADPH + H+ (R05068, EC 1.1.1.86). Catalysed by ketol-acid reductoisomerase: 122058669, 122094170.
Step 9: (R)-2,3-Dihydroxy-3-methylpentanoate => (S)-3-Methyl-2-oxopentanoic acid. (R)-2,3-Dihydroxy-3-methylpentanoate <=> (S)-3-Methyl-2-oxopentanoic acid + H2O (R05070, EC 4.2.1.9). Catalysed by dihydroxy-acid dehydratase: 122059748, 122090473.
Step 10: (S)-3-Methyl-2-oxopentanoic acid => L-Isoleucine. L-Isoleucine + 2-Oxoglutarate <=> (S)-3-Methyl-2-oxopentanoic acid + L-Glutamate (R02199, EC 2.6.1.42). Catalysed by branched-chain amino acid aminotransferase: 122065004, 122066127, 122071864, 122087601.

## Reaction sequence 2
Step 1: 3-Methyl-2-oxobutanoic acid + Acetyl-CoA => alpha-Isopropylmalate. alpha-Isopropylmalate + CoA <=> Acetyl-CoA + 3-Methyl-2-oxobutanoic acid + H2O (R01213, EC 2.3.3.13). Catalysed by 2-isopropylmalate synthase: 122063201, 122068882, 122082591, 122091465.
Step 2: alpha-Isopropylmalate <=> (2R,3S)-3-Isopropylmalate. alpha-Isopropylmalate <=> 2-Isopropylmaleate + H2O (R03968, EC 4.2.1.33). Catalysed by 3-isopropylmalate/(R)-2-methylmalate dehydratase large subunit: 122077108; 3-isopropylmalate/(R)-2-methylmalate dehydratase small subunit: 122080788, 122083292, 122093619. Then: (2R,3S)-3-Isopropylmalate <=> 2-Isopropylmaleate + H2O (R04001, EC 4.2.1.33). Catalysed by 3-isopropylmalate/(R)-2-methylmalate dehydratase large subunit: 122077108; 3-isopropylmalate/(R)-2-methylmalate dehydratase small subunit: 122080788, 122083292, 122093619.
Step 3: (2R,3S)-3-Isopropylmalate => 4-Methyl-2-oxopentanoate. (2R,3S)-3-Isopropylmalate + NAD+ <=> (2S)-2-Isopropyl-3-oxosuccinate + NADH + H+ (R04426, EC 1.1.1.85). Catalysed by 3-isopropylmalate dehydrogenase: 122079604. Then: 4-Methyl-2-oxopentanoate + CO2 <=> (2S)-2-Isopropyl-3-oxosuccinate (R01652). Non-enzymatic.

## Reaction sequence 3 (genes listed for only part of it)
Step 1: Pyruvate => (R)-2-Methylmalate. Reaction R07399. No gene is listed for this step.
Step 2: (R)-2-Methylmalate => 2-Methylmaleate. (R)-2-Methylmalate <=> 2-Methylmaleate + H2O (R03896, EC 4.2.1.35). Catalysed by 3-isopropylmalate/(R)-2-methylmalate dehydratase large subunit: 122077108; 3-isopropylmalate/(R)-2-methylmalate dehydratase small subunit: 122080788, 122083292, 122093619.
Step 3: 2-Methylmaleate => D-erythro-3-Methylmalate. 2-Methylmaleate + H2O <=> D-erythro-3-Methylmalate (R03898, EC 4.2.1.35). Catalysed by 3-isopropylmalate/(R)-2-methylmalate dehydratase large subunit: 122077108; 3-isopropylmalate/(R)-2-methylmalate dehydratase small subunit: 122080788, 122083292, 122093619.
Step 4: D-erythro-3-Methylmalate => 2-Oxobutanoate. 2-Oxobutanoate + CO2 + NADH + H+ <=> D-erythro-3-Methylmalate + NAD+ (R00994, EC 1.1.1.85). Catalysed by 3-isopropylmalate dehydrogenase: 122079604.

## Further reactions
L-Threonine => 2-Oxobutanoate. L-Threonine <=> 2-Oxobutanoate + Ammonia (R00996, EC 4.3.1.19). Catalysed by threonine dehydratase: 122058420.
L-Leucine <=> 4-Methyl-2-oxopentanoate. L-Leucine + 2-Oxoglutarate <=> 4-Methyl-2-oxopentanoate + L-Glutamate (R01090, EC 2.6.1.42). Catalysed by branched-chain amino acid aminotransferase: 122065004, 122066127, 122071864, 122087601.

Name of this pathway: Valine, leucine and isoleucine biosynthesis - Macadamia integrifolia (macadamia nut)
KEGG pathway ming00290
Class: Metabolism > Amino acid metabolism

## Modules complete in this genome
Valine/isoleucine biosynthesis, pyruvate => valine / 2-oxobutanoate => isoleucine (M00019)
Isoleucine biosynthesis, threonine => 2-oxobutanoate => isoleucine (M00570)
Leucine biosynthesis, 2-oxoisovalerate => 2-oxoisocaproate (M00432)
